L-isoleucine biosynthesis in Microbulbifer yueqingensis

Class: Amino-acid biosynthesis. Proteins placed by automatic annotation (unreviewed entries).

Sub-pathway: 2-oxobutanoate from L-threonine
Step 1 of 1: threonine ammonia-lyase (EC 4.3.1.19). Genes: ilvA (SAMN05216212_1477, A0A1G8YG24)
  L-threonine = 2-oxobutanoate + NH4(+) [RHEA:22108]

Sub-pathway: L-isoleucine from 2-oxobutanoate
Step 1 of 4: acetolactate synthase (EC 2.2.1.6). Genes: SAMN05216212_3271 (A0A1G9EXD2), SAMN05216212_3272 (A0A1G9EXJ0)
  2 pyruvate + H(+) = (2S)-2-acetolactate + CO2 [RHEA:25249]
Step 2 of 4: ketol-acid reductoisomerase (NADP(+)) (EC 1.1.1.86); ketol-acid reductoisomerase [NAD(P)(+)] (EC 1.1.1.383). Genes: ilvC (SAMN05216212_3273, A0A1G9EXF4)
  (2R)-2,3-dihydroxy-3-methylbutanoate + NADP(+) = (2S)-2-acetolactate + NADPH + H(+) [RHEA:22068]
  (2R,3R)-2,3-dihydroxy-3-methylpentanoate + NADP(+) = (S)-2-ethyl-2-hydroxy-3-oxobutanoate + NADPH + H(+) [RHEA:13493]
Step 3 of 4: dihydroxy-acid dehydratase (EC 4.2.1.9). Genes: ilvD (SAMN05216212_1444, A0A1G8YES3)
  (2R)-2,3-dihydroxy-3-methylbutanoate = 3-methyl-2-oxobutanoate + H2O [RHEA:24809]
  (2R,3R)-2,3-dihydroxy-3-methylpentanoate = (S)-3-methyl-2-oxopentanoate + H2O [RHEA:27694]
Step 4 of 4: branched-chain-amino-acid transaminase (EC 2.6.1.42). Genes: SAMN05216212_0777 (A0A1G8VXL0)
  L-isoleucine + 2-oxoglutarate = (S)-3-methyl-2-oxopentanoate + L-glutamate [RHEA:24801]
  L-valine + 2-oxoglutarate = 3-methyl-2-oxobutanoate + L-glutamate [RHEA:24813]
  L-leucine + 2-oxoglutarate = 4-methyl-2-oxopentanoate + L-glutamate [RHEA:18321]
Step 4 of 4: branched-chain-amino-acid transaminase (EC 2.6.1.42). Genes: ilvE (SAMN05216212_1434, A0A1G8YBI3)
  L-valine + 2-oxoglutarate = 3-methyl-2-oxobutanoate + L-glutamate [RHEA:24813]
  L-leucine + 2-oxoglutarate = 4-methyl-2-oxopentanoate + L-glutamate [RHEA:18321]
  L-isoleucine + 2-oxoglutarate = (S)-3-methyl-2-oxopentanoate + L-glutamate [RHEA:24801]
